Pseudoalteromonas carrageenovora KCTC 22325
===========================================

Carbohydrate-active enzymes of this genome, by CAZy family (locus or protein name [GenBank protein]).
Taxonomy ID: 227
Lineage: cellular organisms; Bacteria; Pseudomonadati; Pseudomonadota; Gammaproteobacteria; Alteromonadales; Pseudoalteromonadaceae; Pseudoalteromonas
Glycoside Hydrolases (GH) in 49 proteins; GlycosylTransferases (GT) in 31 proteins; Polysaccharide Lyases (PL) in 5 proteins; Carbohydrate Esterases (CE) in 3 proteins; Carbohydrate-Binding Modules (CBM) in 13 proteins

GH1
  PC2016_1323 [QBJ71547.1]
  PC2016_1295 [QBJ71519.1]
GH2
  PC2016_0694 [QBJ70934.1]
  PC2016_3938 [QBJ74104.1]
GH3
  PC2016_1325 [QBJ71549.1]
  PC2016_3811 [QBJ73978.1]
  PC2016_1296 [QBJ71520.1]
GH5+CBM5
  PC2016_3299 (fragment) [QBJ73479.1]
GH8
  PC2016_0957 [QBJ71192.1]
GH13
  PC2016_3359 [QBJ73537.1]
  PC2016_1402 [QBJ71624.1]
  PC2016_1399 [QBJ71621.1]
  PC2016_3548 [QBJ73723.1]
  PC2016_1403 [QBJ71625.1]
GH15
  PC2016_1405 [QBJ71627.1]
GH16
  PC2016_3912 [QBJ74078.1]
  PC2016_3533 [QBJ73708.1]
  PC2016_3886 (fragment) [QBJ74052.1]
  PC2016_1869 [QBJ72074.1]
  PC2016_3894 [QBJ74060.1]
GH16+CBM96
  PC2016_1430 [QBJ71652.1]
GH23
  PC2016_0012 [QBJ70264.1]
  PC2016_2518 [QBJ72709.1]
GH23+CBM50+CBM50
  PC2016_2879 [QBJ73069.1]
GH23+CBM50+CBM50+CBM50
  PC2016_2029 [QBJ72229.1]
GH31
  PC2016_3136 [QBJ73319.1]
GH32
  PC2016_2074 [QBJ72274.1]
GH36
  PC2016_2962 [QBJ73150.1]
GH68
  PC2016_2073 [QBJ72273.1]
GH73
  PC2016_2367 [QBJ72558.1]
GH77
  PC2016_3318 [QBJ73496.1]
GH82
  PC2016_3893 [QBJ74059.1]
GH97
  PC2016_0189 [QBJ70438.1]
GH103
  PC2016_3232 [QBJ73414.1]
GH110
  PC2016_3935 [QBJ74101.1]
  PC2016_3936 [QBJ74102.1]
GH150
  PC2016_3934 [QBJ74100.1]
  PC2016_3915 [QBJ74081.1]
GH166+CE21
  PC2016_0828 [QBJ71065.1]
GH167
  PC2016_3884 [QBJ74050.1]
GH171
  PC2016_2662 [QBJ72853.1]
GH186
  PC2016_0083 [QBJ70334.1]
  PC2016_3578 [QBJ73751.1]
GHnc
  PC2016_2292 [QBJ72484.1]
  PC2016_1319 [QBJ71543.1]
  PC2016_1042 [QBJ71275.1]
  PC2016_1881 [QBJ72085.1]
GT1
  PC2016_0327 [QBJ70572.1]
GT2
  PC2016_0959 [QBJ71194.1]
  PC2016_0082 [QBJ70333.1]
  PC2016_0452 [QBJ70697.1]
  PC2016_1871 [QBJ72076.1]
  PC2016_1868 [QBJ72073.1]
  PC2016_3774 [QBJ73942.1]
  PC2016_1864 [QBJ72070.1]
  PC2016_1870 [QBJ72075.1]
  PC2016_1867 [QBJ72072.1]
GT4
  PC2016_0823 [QBJ71060.1]
  PC2016_0423 (fragment) [QBJ70668.1]
  PC2016_0428 [QBJ70673.1]
  PC2016_0429 [QBJ70674.1]
  PC2016_0448 [QBJ70693.1]
  PC2016_0426 [QBJ70671.1]
  PC2016_2507 [QBJ72698.1]
GT5
  PC2016_3313 [QBJ73491.1]
GT9
  PC2016_2505 [QBJ72696.1]
GT19
  PC2016_2137 [QBJ72331.1]
GT25
  PC2016_3259 [QBJ73441.1]
GT28
  PC2016_0584 [QBJ70827.1]
GT30
  PC2016_2512 [QBJ72703.1]
GT35
  PC2016_3315 [QBJ73493.1]
GT51
  PC2016_0339 [QBJ70584.1]
  PC2016_0843 [QBJ71080.1]
GT81
  PC2016_3360 [QBJ73538.1]
GT119
  PC2016_0583 [QBJ70826.1]
  PC2016_1043 [QBJ71276.1]
GTnc
  PC2016_0444 [QBJ70689.1]
  PC2016_3513 [QBJ73688.1]
PL6
  PC2016_1118 [QBJ71345.1]
  PC2016_1126 [QBJ71353.1]
PL7
  PC2016_0678 [QBJ70918.1]
PL17
  PC2016_1119 [QBJ71346.1]
CE4
  PC2016_3613 [QBJ73785.1]
CE11
  PC2016_0590 [QBJ70833.1]
CBM16+PL18
  PC2016_2704 [QBJ72894.1]
CBM48+GH13
  PC2016_3316 [QBJ73494.1]
  PC2016_3317 [QBJ73495.1]
CBM50
  PC2016_0805 [QBJ71044.1]
  PC2016_0024 [QBJ70276.1]
  PC2016_2659 [QBJ72850.1]
  PC2016_2905 [QBJ73095.1]
CBM73
  PC2016_0064 [QBJ70315.1]
CBMnc
  PC2016_2987 [QBJ73175.1]